# Cell cycle organisation > cell cycle control > cyclin-dependent regulation > cyclin activities > cyclin (CYCB)

Organism: Lactuca sativa
Source: MapMan bin assignment (PLAZA 5.0)

Genes assigned to this bin (6):
- Lsat_1_v5_gn_2_3900
- Lsat_1_v5_gn_2_74341
- Lsat_1_v5_gn_3_117060
- Lsat_1_v5_gn_3_70201
- Lsat_1_v5_gn_7_110901
- Lsat_1_v5_gn_7_62121

Identifier: 13.1.1.1.2
Parent bin: Cell cycle organisation > cell cycle control > cyclin-dependent regulation > cyclin activities
